Pathway: Glutathione metabolism - Tenacibaculum maritimum
KEGG pathway tmar00480
Organism: Tenacibaculum maritimum (Prokaryotes > Bacteria > Bacteroidota > Tenacibaculum)
Derived from the reference map by orthology, which does not show that the pathway is active here.
Class: Metabolism > Metabolism of other amino acids

Reactions
- Glutathione => Glutathione disulfide. Hydrogen peroxide + 2 Glutathione <=> Glutathione disulfide + 2 H2O (R00274, EC 1.11.1.9). Catalysed by glutathione peroxidase: bsaA (MARIT_0433).
- Glutathione => Cys-Gly + L-Glutamate. Glutathione + H2O <=> Cys-Gly + L-Glutamate (R00494, EC 3.4.19.13). Catalysed by gamma-glutamyltranspeptidase / glutathione hydrolase: ggt (MARIT_2130).
- Cys-Gly => Glycine + L-Cysteine. Cys-Gly + H2O <=> L-Cysteine + Glycine (R00899, EC 3.4.11.2, 3.4.13.-). Catalysed by aminopeptidase N: MARIT_1736; dipeptidase D: pepD (MARIT_2128).
- Glutathione + L-Amino acid => (5-L-Glutamyl)-L-amino acid + Cys-Gly. Glutathione + L-Amino acid <=> Cys-Gly + (5-L-Glutamyl)-L-amino acid (R01262, EC 2.3.2.2). Catalysed by gamma-glutamyltranspeptidase / glutathione hydrolase: ggt.
- R-S-Glutathione => R-S-Cysteinylglycine + L-Glutamate. R-S-Glutathione + H2O <=> R-S-Cysteinylglycine + L-Glutamate (R03916, EC 2.3.2.2). Catalysed by gamma-glutamyltranspeptidase / glutathione hydrolase: ggt.
- R-S-Cysteinylglycine => S-Substituted L-cysteine + Glycine. R-S-Cysteinylglycine + H2O <=> S-Substituted L-cysteine + Glycine (R04951, EC 3.4.11.2, 3.4.13.-). Catalysed by aminopeptidase N: MARIT_1736; dipeptidase D: pepD.
- NADP+ => NADPH. Isocitrate + NADP+ <=> 2-Oxoglutarate + CO2 + NADPH + H+ (R00267, EC 1.1.1.42). Catalysed by isocitrate dehydrogenase: icd (MARIT_2139).
- Putrescine => Spermidine. S-Adenosylmethioninamine + Putrescine <=> 5'-Methylthioadenosine + Spermidine (R01920, EC 2.5.1.16). Catalysed by spermidine synthase: speE (MARIT_3046).
- Cadaverine => Aminopropylcadaverine. S-Adenosylmethioninamine + Cadaverine <=> 5'-Methylthioadenosine + Aminopropylcadaverine (R08359, EC 2.5.1.16). Catalysed by spermidine synthase: speE.
